MapMan bin: Protein homeostasis > ubiquitin-proteasome system > ubiquitin-fold protein conjugation > Cullin-based ubiquitylation complexes > CUL4-DDB1 E3 ubiquitin ligase complexes
Species: Carpinus fangiana
Database: MapMan bin assignment (PLAZA 5.0)
Identifier: 19.2.2.8.3
Parent bin: Protein homeostasis > ubiquitin-proteasome system > ubiquitin-fold protein conjugation > Cullin-based ubiquitylation complexes
Child terms with annotated genes: Protein homeostasis > ubiquitin-proteasome system > ubiquitin-fold protein conjugation > Cullin-based ubiquitylation complexes > CUL4-DDB1 E3 ubiquitin ligase complexes > core adapter component DDB1 (2); Protein homeostasis > ubiquitin-proteasome system > ubiquitin-fold protein conjugation > Cullin-based ubiquitylation complexes > CUL4-DDB1 E3 ubiquitin ligase complexes > COP10-DET1 module (1); Protein homeostasis > ubiquitin-proteasome system > ubiquitin-fold protein conjugation > Cullin-based ubiquitylation complexes > CUL4-DDB1 E3 ubiquitin ligase complexes > substrate adaptor activities (6)

Protein homeostasis > ubiquitin-proteasome system > ubiquitin-fold protein conjugation > Cullin-based ubiquitylation complexes > CUL4-DDB1 E3 ubiquitin ligase complexes > core adapter component DDB1 (2):
Cfa000850, Cfa022275

Protein homeostasis > ubiquitin-proteasome system > ubiquitin-fold protein conjugation > Cullin-based ubiquitylation complexes > CUL4-DDB1 E3 ubiquitin ligase complexes > COP10-DET1 module (1):
- Cfa008544

Protein homeostasis > ubiquitin-proteasome system > ubiquitin-fold protein conjugation > Cullin-based ubiquitylation complexes > CUL4-DDB1 E3 ubiquitin ligase complexes > substrate adaptor activities (6):
- Cfa012846
- Cfa005296
- Cfa024676
- Cfa014312
- Cfa013702
- Cfa002493
